Glycolysis in Flavobacterium aquariorum

Class: Carbohydrate degradation. Proteins placed by automatic annotation (unreviewed entries).

Sub-pathway: D-glyceraldehyde 3-phosphate and glycerone phosphate from D-glucose
Step 2 of 4: glucose-6-phosphate isomerase (EC 5.3.1.9). Genes: pgi (DOS84_00915, A0A2W7TXW9)
  alpha-D-glucose 6-phosphate = beta-D-fructose 6-phosphate [RHEA:11816]
Step 3 of 4: 6-phosphofructokinase (EC 2.7.1.11). Genes: pfkA (DOS84_12465, A0A2W7TSF0)
  beta-D-fructose 6-phosphate + ATP = beta-D-fructose 1,6-bisphosphate + ADP + H(+) [RHEA:16109]
Step 4 of 4: fructose-bisphosphate aldolase (EC 4.1.2.13). Genes: DOS84_16165 (A0A2W7UG66)
  beta-D-fructose 1,6-bisphosphate = D-glyceraldehyde 3-phosphate + dihydroxyacetone phosphate [RHEA:14729]

Sub-pathway: D-glyceraldehyde 3-phosphate from glycerone phosphate
Step 1 of 1: triose-phosphate isomerase (EC 5.3.1.1). Genes: tpiA (DOS84_03585, A0A2W7UB13)
  D-glyceraldehyde 3-phosphate = dihydroxyacetone phosphate [RHEA:18585]

Sub-pathway: pyruvate from D-glyceraldehyde 3-phosphate
Step 2 of 5: phosphoglycerate kinase (EC 2.7.2.3). Genes: pgk (DOS84_02285, A0A2W7TY37)
  (2R)-3-phosphoglycerate + ATP = (2R)-3-phospho-glyceroyl phosphate + ADP [RHEA:14801]
Step 3 of 5: phosphoglycerate mutase (2,3-diphosphoglycerate-dependent) (EC 5.4.2.11); phosphoglycerate mutase (2,3-diphosphoglycerate-independent) (EC 5.4.2.12). Genes: gpmI (DOS84_09475, A0A2W7TTP1)
  (2R)-2-phosphoglycerate = (2R)-3-phosphoglycerate [RHEA:15901]
Step 4 of 5: phosphopyruvate hydratase (EC 4.2.1.11). Genes: eno (DOS84_15470, A0A2W7VJQ9)
  (2R)-2-phosphoglycerate = phosphoenolpyruvate + H2O [RHEA:10164]
Step 5 of 5: pyruvate kinase (EC 2.7.1.40). Genes: pyk (DOS84_00810, A0A2W7U088)
  pyruvate + ATP = phosphoenolpyruvate + ADP + H(+) [RHEA:18157]
